FAD biosynthesis in Domibacillus antri

Class: Cofactor biosynthesis. Proteins placed by automatic annotation (unreviewed entries).

Sub-pathway: FAD from FMN
Step 1 of 1: FAD synthase (EC 2.7.7.2); riboflavin kinase (EC 2.7.1.26). Genes: BTO30_07395 (A0A1Q8Q5Y2)
  FMN + ATP + H(+) = FAD + diphosphate [RHEA:17237]
  riboflavin + ATP = FMN + ADP + H(+) [RHEA:14357]
